# Porphyrin metabolism - Comamonas sp. B21-038
KEGG pathway comb00860
Organism: Comamonas sp. B21-038 (Prokaryotes > Bacteria > Betaproteobacteria > Comamonas)
Derived from the reference map by orthology, which does not show that the pathway is active here.
Only part of this genome's gene assignments is listed here.
Class: Metabolism > Metabolism of cofactors and vitamins

Porphyrins are a group of chemical compounds with the backbone ring structure consisting of four linked pyrrole units. Metal complexes of porphyrins, as well as those of corrinoids with the one-carbon shorter ring structure, play important biological roles. They include iron-containing heme, magnesium-containing chlorophyll, nickel-containing coenzyme F430 and cobalt-containing cobamide (such as vitamin B12 coenzyme) as shown in this map.

Heme biosynthesis, plants and bacteria, glutamate => heme (module M00121, complete in this genome):
(1) L-Glutamate => L-Glutamyl-tRNA(Glu). tRNA(Glu) + L-Glutamate + ATP <=> L-Glutamyl-tRNA(Glu) + Diphosphate + AMP (R05578, EC 6.1.1.17). Catalysed by glutamyl-tRNA synthetase: gltX (MJ205_06305).
(2) L-Glutamyl-tRNA(Glu) => (S)-4-Amino-5-oxopentanoate. L-Glutamyl-tRNA(Glu) + NADPH + H+ <=> (S)-4-Amino-5-oxopentanoate + tRNA(Glu) + NADP+ (R04109, EC 1.2.1.70). Catalysed by glutamyl-tRNA reductase: hemA (MJ205_01135).
(3) (S)-4-Amino-5-oxopentanoate => 5-Aminolevulinate. 5-Aminolevulinate <=> (S)-4-Amino-5-oxopentanoate (R02272, EC 5.4.3.8). Catalysed by glutamate-1-semialdehyde 2,1-aminomutase: hemL (MJ205_15725).
(4) 5-Aminolevulinate => Porphobilinogen. 2 5-Aminolevulinate <=> Porphobilinogen + 2 H2O (R00036, EC 4.2.1.24). Catalysed by porphobilinogen synthase: hemB (MJ205_21500).
(5) Porphobilinogen => Hydroxymethylbilane. 4 Porphobilinogen + H2O <=> Hydroxymethylbilane + 4 Ammonia (R00084, EC 2.5.1.61). Catalysed by hydroxymethylbilane synthase: hemC (MJ205_04410).
(6) Hydroxymethylbilane => Uroporphyrinogen III. Reaction R03165.
(7) Uroporphyrinogen III => Coproporphyrinogen III. Uroporphyrinogen III <=> Coproporphyrinogen III + 4 CO2 (R03197, EC 4.1.1.37). Catalysed by uroporphyrinogen decarboxylase: hemE (MJ205_17160).
(8) Coproporphyrinogen III => Protoporphyrinogen IX. Coproporphyrinogen III + Oxygen <=> Protoporphyrinogen IX + 2 CO2 + 2 H2O (R03220, EC 1.3.3.3). Catalysed by coproporphyrinogen III oxidase: hemF (MJ205_08545). Alternatively: Coproporphyrinogen III + 2 S-Adenosyl-L-methionine <=> Protoporphyrinogen IX + 2 CO2 + 2 L-Methionine + 2 5'-Deoxyadenosine (R06895, EC 1.3.98.3). Catalysed by oxygen-independent coproporphyrinogen III oxidase: hemN (MJ205_03390).
(9) Protoporphyrinogen IX => Protoporphyrin. Reaction R03222 or R09489 or R12605.
(10) Protoporphyrin => Heme. Protoporphyrin + Fe2+ <=> Heme + 2 H+ (R00310, EC 4.98.1.1). Catalysed by protoporphyrin/coproporphyrin ferrochelatase: hemH (MJ205_14565).

Cobalamin biosynthesis, aerobic, uroporphyrinogen III => precorrin 2 => cobyrinate a,c-diamide (module M00925, partly present):
(1) Uroporphyrinogen III => Precorrin 2. 2 S-Adenosyl-L-methionine + Uroporphyrinogen III <=> 2 S-Adenosyl-L-homocysteine + Precorrin 2 (R03194, EC 2.1.1.107). Catalysed by uroporphyrin-III C-methyltransferase: cobA (MJ205_13600).
(2) Precorrin 2 => Precorrin 3A. S-Adenosyl-L-methionine + Precorrin 2 <=> S-Adenosyl-L-homocysteine + Precorrin 3A + H+ (R03948, EC 2.1.1.130). Catalysed by precorrin-2/cobalt-factor-2 C20-methyltransferase: cobI (MJ205_16760).
(3) Precorrin 3A => Precorrin 3B. Precorrin 3A + Oxygen + NADH + H+ <=> Precorrin 3B + NAD+ + H2O (R05217, EC 1.14.13.83). Catalysed by precorrin-3B synthase: cobG (MJ205_16750).
(4) Precorrin 3B => Precorrin 4. S-Adenosyl-L-methionine + Precorrin 3B <=> S-Adenosyl-L-homocysteine + Precorrin 4 (R05180, EC 2.1.1.131). Catalysed by precorrin-3B C17-methyltransferase / cobalt-factor III methyltransferase: cobJ (MJ205_16765).
(5) Precorrin 4 => Precorrin 5. S-Adenosyl-L-methionine + Precorrin 4 <=> S-Adenosyl-L-homocysteine + Precorrin 5 (R05181, EC 2.1.1.133). Catalysed by precorrin-4/cobalt-precorrin-4 C11-methyltransferase: cobM (MJ205_16785).
(6) Precorrin 5 => Precorrin 6X. Precorrin 6X + Acetate + S-Adenosyl-L-homocysteine <=> Precorrin 5 + S-Adenosyl-L-methionine + H2O (R05219, EC 2.1.1.152). Catalysed by precorrin-6A synthase: cobF (MJ205_16790).
(7) Precorrin 6X => Precorrin 6Y. Reaction R05150.
(8) Precorrin 6Y => Precorrin 8X. 2 S-Adenosyl-L-methionine + Precorrin 6Y <=> 2 S-Adenosyl-L-homocysteine + Precorrin 8X + CO2 (R05149, EC 2.1.1.132). Catalysed by precorrin-6B C5,15-methyltransferase / cobalt-precorrin-6B C5,C15-methyltransferase: cbiE (MJ205_16775).
(9) Precorrin 8X <=> Hydrogenobyrinate (R05177, EC 5.4.99.61). Catalysed by precorrin-8X/cobalt-precorrin-8 methylmutase: MJ205_16755.
(10) Hydrogenobyrinate => Hydrogenobyrinate a,c diamide. Reaction R05224.
(11) Hydrogenobyrinate a,c diamide => Cob(II)yrinate a,c diamide. Hydrogenobyrinate a,c diamide + Cobalt ion + ATP + H2O <=> Cob(II)yrinate a,c diamide + Orthophosphate + ADP + H+ (R05227, EC 6.6.1.2). Catalysed by cobaltochelatase CobN: cobN (MJ205_05360).

Further reactions:
Cobalt-sirohydrochlorin => Cobalt-factor III. Cobalt-sirohydrochlorin + S-Adenosyl-L-methionine <=> Cobalt-factor III + S-Adenosyl-L-homocysteine (R05808, EC 2.1.1.151). Catalysed by precorrin-2/cobalt-factor-2 C20-methyltransferase: cobI.
Cobalt-factor III => Cobalt-precorrin 4. S-Adenosyl-L-methionine + Cobalt-factor III + Reduced acceptor <=> S-Adenosyl-L-homocysteine + Cobalt-precorrin 4 + Acceptor (R11580, EC 2.1.1.272). Catalysed by precorrin-3B C17-methyltransferase / cobalt-factor III methyltransferase: cobJ.
Cobalt-precorrin 4 => Cobalt-precorrin 5A. Cobalt-precorrin 4 + S-Adenosyl-L-methionine <=> Cobalt-precorrin 5A + S-Adenosyl-L-homocysteine (R05810, EC 2.1.1.271). Catalysed by precorrin-4/cobalt-precorrin-4 C11-methyltransferase: cobM.
Cobalt-dihydro-precorrin 6 => Cobalt-precorrin 7. Cobalt-dihydro-precorrin 6 + S-Adenosyl-L-methionine <=> Cobalt-precorrin 7 + S-Adenosyl-L-homocysteine + CO2 (R07774, EC 2.1.1.196). Catalysed by precorrin-6B C5,15-methyltransferase / cobalt-precorrin-6B C5,C15-methyltransferase: cbiE.
Cobalt-precorrin 7 => Cobalt-precorrin 8. Cobalt-precorrin 7 + S-Adenosyl-L-methionine <=> Cobalt-precorrin 8 + S-Adenosyl-L-homocysteine (R07775, EC 2.1.1.289). Catalysed by precorrin-6B C5,15-methyltransferase / cobalt-precorrin-6B C5,C15-methyltransferase: cbiE.
Cobalt-precorrin 8 <=> Cobyrinate (R05814, EC 5.4.99.60). Catalysed by precorrin-8X/cobalt-precorrin-8 methylmutase: MJ205_16755.
Cob(II)yrinate a,c diamide => Adenosyl cobyrinate a,c diamide. 2 ATP + 2 Cob(II)yrinate a,c diamide + [Reduced NADPH---hemoprotein reductase] <=> 2 Triphosphate + 2 Adenosyl cobyrinate a,c diamide + [Oxidized NADPH---hemoprotein reductase] (R12184, EC 2.5.1.17). Catalysed by cob(I)alamin adenosyltransferase: cobO (MJ205_03440).
Dimethylbenzimidazole => N1-(5-Phospho-alpha-D-ribosyl)-5,6-dimethylbenzimidazole. Nicotinate D-ribonucleotide + Dimethylbenzimidazole <=> Nicotinate + N1-(5-Phospho-alpha-D-ribosyl)-5,6-dimethylbenzimidazole + H+ (R04148, EC 2.4.2.21). Catalysed by nicotinate-nucleotide--dimethylbenzimidazole phosphoribosyltransferase: cobT (MJ205_03480).
Adenosine-GDP-cobinamide + alpha-Ribazole => Cobamide coenzyme. Cobamide coenzyme + GMP <=> Adenosine-GDP-cobinamide + alpha-Ribazole (R05223, EC 2.7.8.26). Catalysed by adenosylcobinamide-GDP ribazoletransferase: cobS (MJ205_16155).
Coproporphyrin III => Fe-coproporphyrin III. Fe-coproporphyrin III + 2 H+ <=> Coproporphyrin III + Fe2+ (R11329, EC 4.99.1.9). Catalysed by protoporphyrin/coproporphyrin ferrochelatase: hemH.
Cob(I)yrinate a,c diamide => Adenosyl cobyrinate a,c diamide. Cob(I)yrinate a,c diamide + ATP <=> Adenosyl cobyrinate a,c diamide + Triphosphate (R05220, EC 2.5.1.17). Catalysed by cob(I)alamin adenosyltransferase: cobO.
Uroporphyrinogen I => Coproporphyrinogen I. Uroporphyrinogen I <=> Coproporphyrinogen I + 4 CO2 (R04972, EC 4.1.1.37). Catalysed by uroporphyrinogen decarboxylase: hemE.
Fe2+ => Fe3+. Oxygen + 4 Fe2+ + 4 H+ <=> 4 Fe3+ + 2 H2O (R00078, EC 1.16.3.1). Catalysed by bacterioferritin: bfr (MJ205_13410).
Heme => Heme O. Heme + H2O + trans,trans-Farnesyl diphosphate <=> Heme O + Diphosphate (R07411, EC 2.5.1.141). Catalysed by heme o synthase: cyoE (MJ205_15440).
Cob(I)alamin => Cobamide coenzyme. ATP + Cob(I)alamin <=> Triphosphate + Cobamide coenzyme (R01492, EC 2.5.1.17). Catalysed by cob(I)alamin adenosyltransferase: cobO.
Cobinamide => Adenosyl cobinamide. ATP + Cobinamide <=> Triphosphate + Adenosyl cobinamide (R07268, EC 2.5.1.17). Catalysed by cob(I)alamin adenosyltransferase: cobO.

Modules complete in this genome:
Heme biosynthesis, plants and bacteria, glutamate => heme (M00121)
Cobalamin biosynthesis, cobyrinate a,c-diamide => cobalamin (M00122)
